One subsystem of AGORA2 Enterococcus asini ATCC 700915, a genome-scale metabolic model of Enterococcus asini ATCC 700915, version 2.01: 6 reactions and 7 genes.

reaction | equation | compartment | EC | gene rule | PMID
Hydroxymethylglutaryl CoA reductase (ir) | 2 proton + Hydroxymethylglutaryl-CoA + 2 Nicotinamide adenine dinucleotide - reduced => Coenzyme A + (R)-mevalonate + 2 Nicotinamide adenine dinucleotide | cytosol | 1.1.1.88 | g.30358.CDS.1732 | -
Mevalonate Kinase (ATP) Cytosol | ATP + (R)-mevalonate => (R)-5-phosphonatomevalonate(3-) + ADP + proton | cytosol | - | g.30358.CDS.1618 or g.30358.CDS.13 | -
Phosphomevalonate Kinase, Cytosol | (R)-5-phosphonatomevalonate(3-) + ATP => (R)-5-Diphosphomevalonate + ADP | cytosol | - | g.30358.CDS.1352 | -
Diphosphomevalonate Decarboxylase, Cytosol | (R)-5-Diphosphomevalonate + ATP => ADP + Carbon dioxide + Isopentenyl diphosphate + hydrogenphosphate | cytosol | - | g.30358.CDS.1576 | -
Isopentenyl-Diphosphate D-Isomerase | Isopentenyl diphosphate <=> Dimethylallyl diphosphate | cytosol | 5.3.3.2 | g.30358.CDS.1472 | -
Hydroxymethylglutaryl CoA synthase | Coenzyme A + proton + Hydroxymethylglutaryl-CoA <=> Acetoacetyl-CoA + Acetyl-CoA + Water | cytosol | 2.3.3.10 | g.30358.CDS.1844 | -

Subsystem: Squalene and cholesterol synthesis